A KEGG organism pathway
Organism: Streptococcus parasanguinis ATCC 15912 (Prokaryotes > Bacteria > Bacilli > Streptococcus)
Genes are placed on KEGG's reference pathway by orthology. The organism may not use every step.

Reactions
  L-Selenocysteine => L-Alanine + Hydrogen selenide. L-Selenocysteine + Reduced acceptor <=> Hydrogen selenide + L-Alanine + Acceptor (R03599, EC 4.4.1.16). Catalysed by cysteine desulfurase / selenocysteine lyase: sufS (HMPREF0833_11930).
  L-Selenocysteine => L-Selenocystathionine. O-Phosphorylhomoserine + L-Selenocysteine <=> L-Selenocystathionine + Orthophosphate (R04944, EC 2.5.1.48). Catalysed by cystathionine gamma-synthase: HMPREF0833_10972.
  L-Selenocystathionine => Selenohomocysteine. L-Selenocystathionine + H2O <=> Selenohomocysteine + Ammonia + Pyruvate (R04941, EC 4.4.1.13). Catalysed by cysteine-S-conjugate beta-lyase: HMPREF0833_10971.
  Selenohomocysteine => L-Selenomethionine. Selenohomocysteine + 5-Methyltetrahydropteroyltri-L-glutamate <=> L-Selenomethionine + Tetrahydropteroyltri-L-glutamate (R09365, EC 2.1.1.14). Catalysed by 5-methyltetrahydropteroyltriglutamate--homocysteine methyltransferase: metE (HMPREF0833_11158).
  L-Selenomethionine => Selenomethionyl-tRNA(Met). ATP + L-Selenomethionine + tRNA(Met) <=> AMP + Diphosphate + Selenomethionyl-tRNA(Met) (R04773, EC 6.1.1.10). Catalysed by methionyl-tRNA synthetase: metG (HMPREF0833_10094).
  L-Selenocysteine => L-Selenocystathionine. O-Succinyl-L-homoserine + L-Selenocysteine <=> L-Selenocystathionine + Succinate (R04946, EC 2.5.1.48). Catalysed by cystathionine gamma-synthase: HMPREF0833_10972.
  Selenite => Hydrogen selenide. Hydrogen selenide + 3 NADP+ + 3 H2O <=> Selenite + 3 NADPH + 5 H+ (R03596, EC 1.8.1.9). Catalysed by thioredoxin reductase (NADPH): trxB (HMPREF0833_11996).
  Methylselenic acid => Methaneselenol. 2 NADPH + 2 H+ + Methylselenic acid <=> 2 NADP+ + 2 H2O + Methaneselenol (R09372, EC 1.8.1.9). Catalysed by thioredoxin reductase (NADPH): trxB.

Name of this pathway: Selenocompound metabolism - Streptococcus parasanguinis ATCC 15912
KEGG pathway scp00450
Class: Metabolism > Metabolism of other amino acids
